MapMan bin: RNA processing > RNA modification > tRNA maturation > tRNA thiolation CTU1-URM1 pathway > mercaptopyruvate sulfurtransferase (MST/RDH)
Species: Beta vulgaris subsp. vulgaris
Database: MapMan bin assignment (MapMan store resource 534)
Identifier: 16.2.4.13.1
Parent bin: RNA processing > RNA modification > tRNA maturation > tRNA thiolation CTU1-URM1 pathway

Genes assigned to this bin (1):
- bv2_038180_waad
